A KEGG organism pathway
Organism: Abiotrophia defectiva (Prokaryotes > Bacteria > Bacilli > Abiotrophia)
Projected from a reference pathway through KEGG orthologs, so not all of it need apply to this organism.
Only part of this genome's gene assignments is listed here.

Reactions
  L-Selenocysteine => L-Alanine + Hydrogen selenide. L-Selenocysteine + Reduced acceptor <=> Hydrogen selenide + L-Alanine + Acceptor (R03599, EC 4.4.1.16). Catalysed by cysteine desulfurase / selenocysteine lyase: sufS (FOC79_01275).
  L-Selenocysteine => L-Selenocystathionine. O-Phosphorylhomoserine + L-Selenocysteine <=> L-Selenocystathionine + Orthophosphate (R04944, EC 2.5.1.48). Catalysed by cystathionine gamma-synthase: FOC79_02670.
  L-Selenocystathionine => Selenohomocysteine. L-Selenocystathionine + H2O <=> Selenohomocysteine + Ammonia + Pyruvate (R04941, EC 4.4.1.13). Catalysed by cysteine-S-conjugate beta-lyase: FOC79_08450.
  Selenohomocysteine => L-Selenomethionine. Selenohomocysteine + 5-Methyltetrahydropteroyltri-L-glutamate <=> L-Selenomethionine + Tetrahydropteroyltri-L-glutamate (R09365, EC 2.1.1.14). Catalysed by 5-methyltetrahydropteroyltriglutamate--homocysteine methyltransferase: metE (FOC79_07415).
  L-Selenomethionine => Selenomethionyl-tRNA(Met). ATP + L-Selenomethionine + tRNA(Met) <=> AMP + Diphosphate + Selenomethionyl-tRNA(Met) (R04773, EC 6.1.1.10). Catalysed by methionyl-tRNA synthetase: metG (FOC79_03540).
  L-Selenocysteine => L-Selenocystathionine. O-Succinyl-L-homoserine + L-Selenocysteine <=> L-Selenocystathionine + Succinate (R04946, EC 2.5.1.48). Catalysed by cystathionine gamma-synthase: FOC79_02670.
  Selenite => Hydrogen selenide. Hydrogen selenide + 3 NADP+ + 3 H2O <=> Selenite + 3 NADPH + 5 H+ (R03596, EC 1.8.1.9). Catalysed by thioredoxin reductase (NADPH): trxB (FOC79_03635).
  Methylselenic acid => Methaneselenol. 2 NADPH + 2 H+ + Methylselenic acid <=> 2 NADP+ + 2 H2O + Methaneselenol (R09372, EC 1.8.1.9). Catalysed by thioredoxin reductase (NADPH): trxB.

This pathway is Selenocompound metabolism - Abiotrophia defectiva.
KEGG pathway adc00450
Class: Metabolism > Metabolism of other amino acids
